Organism: Providencia burhodogranariea DSM 19968. Proteins placed by automatic annotation (unreviewed entries).

Sub-pathway: pyridoxal 5'-phosphate from pyridoxal
Step 1 of 1: pyridoxal kinase (EC 2.7.1.35). Genes: pdxY (OOA_07143, K8WPP8)
  pyridoxal + ATP = pyridoxal 5'-phosphate + ADP + H(+) [RHEA:10224]

Sub-pathway: pyridoxal 5'-phosphate from pyridoxine 5'-phosphate
Step 1 of 1: pyridoxal 5'-phosphate synthase (EC 1.4.3.5). Genes: pdxH (OOA_07153, K8WRI0)
  pyridoxine 5'-phosphate + O2 = pyridoxal 5'-phosphate + H2O2 [RHEA:15149]
  pyridoxamine 5'-phosphate + O2 + H2O = pyridoxal 5'-phosphate + H2O2 + NH4(+) [RHEA:15817]

Pathway: pyridoxal 5'-phosphate salvage (cofactor metabolism) in Providencia burhodogranariea DSM 19968.
